snap_masked-scaffold1743-abinit-gene-1.18 targets
Eragrostis tef, PlantRegMap

Method: promoter scan with the factor's binding motif, no further support

Genes with the motif in their promoter (251):
snap_masked-scaffold105-abinit-gene-1.30, maker-scaffold2966-augustus-gene-0.33, augustus_masked-scaffold7838-abinit-gene-0.5, maker-scaffold5665-augustus-gene-0.22, maker-scaffold599-snap-gene-1.43, snap_masked-scaffold10960-abinit-gene-2.14, augustus_masked-scaffold7437-abinit-gene-1.1, maker-scaffold1740-snap-gene-1.16, snap_masked-scaffold875-abinit-gene-0.12, snap_masked-scaffold1306-abinit-gene-0.21, maker-scaffold231-snap-gene-1.44, maker-scaffold3839-snap-gene-0.23, snap_masked-scaffold671-abinit-gene-0.22, maker-scaffold966-snap-gene-0.36, maker-scaffold7180-augustus-gene-0.19, maker-scaffold18950-augustus-gene-0.4, maker-scaffold521-snap-gene-1.34, maker-scaffold7216-augustus-gene-0.34, maker-scaffold4812-augustus-gene-0.30, maker-scaffold2714-snap-gene-0.44, maker-scaffold3788-snap-gene-0.38, maker-scaffold9768-snap-gene-0.47, snap_masked-scaffold1523-abinit-gene-3.30, maker-scaffold1595-augustus-gene-1.19, snap_masked-scaffold346-abinit-gene-3.13,
augustus_masked-scaffold610-abinit-gene-3.5, maker-scaffold8934-snap-gene-1.40, maker-scaffold4194-snap-gene-3.47, snap_masked-C8472817-abinit-gene-0.1, maker-scaffold6006-augustus-gene-0.13, maker-scaffold2421-augustus-gene-0.27, maker-scaffold5345-snap-gene-1.43, maker-scaffold2847-snap-gene-0.29, maker-scaffold4538-augustus-gene-0.13, maker-scaffold8672-augustus-gene-0.5, snap_masked-scaffold1344-abinit-gene-1.19, maker-scaffold8741-snap-gene-0.24, maker-scaffold1051-snap-gene-0.66, snap_masked-scaffold209-abinit-gene-1.7, maker-scaffold1313-augustus-gene-1.36, maker-scaffold5534-snap-gene-0.40, maker-scaffold6004-augustus-gene-1.51, augustus_masked-scaffold3371-abinit-gene-0.1, snap_masked-scaffold4440-abinit-gene-0.17, snap_masked-scaffold4210-abinit-gene-0.23, snap_masked-scaffold6040-abinit-gene-1.10, augustus_masked-scaffold362-abinit-gene-0.8, maker-scaffold6081-augustus-gene-1.27, snap_masked-scaffold409-abinit-gene-1.20, maker-scaffold3197-snap-gene-0.34,
snap_masked-scaffold8574-abinit-gene-0.9, maker-scaffold2-snap-gene-2.44, maker-scaffold483-augustus-gene-0.5, maker-scaffold3569-snap-gene-0.44, snap_masked-scaffold409-abinit-gene-1.27, maker-scaffold7296-augustus-gene-0.7, augustus_masked-scaffold4313-abinit-gene-0.2, maker-scaffold1101-snap-gene-1.58, augustus_masked-scaffold4562-abinit-gene-0.0, maker-scaffold2732-augustus-gene-1.13, maker-scaffold4403-snap-gene-0.25, snap_masked-scaffold13588-abinit-gene-0.14, maker-scaffold5972-snap-gene-0.8, maker-scaffold7892-snap-gene-0.46, maker-scaffold2786-augustus-gene-0.30, maker-scaffold6836-augustus-gene-0.34, maker-scaffold2558-snap-gene-0.26, maker-scaffold2730-snap-gene-0.38, maker-scaffold7205-augustus-gene-0.31, maker-scaffold8412-snap-gene-0.16, maker-scaffold2850-augustus-gene-0.33, maker-scaffold1632-snap-gene-0.43, maker-scaffold10948-snap-gene-0.32, maker-scaffold1822-augustus-gene-0.25, maker-scaffold2003-augustus-gene-1.43,
maker-scaffold14009-snap-gene-0.24, maker-scaffold3275-augustus-gene-0.39, snap_masked-scaffold2966-abinit-gene-0.19, maker-scaffold15867-snap-gene-0.7, maker-scaffold504-snap-gene-2.57, maker-scaffold2556-snap-gene-0.14, augustus_masked-scaffold13134-abinit-gene-0.0, augustus_masked-scaffold116-abinit-gene-0.9, snap_masked-scaffold1281-abinit-gene-2.26, maker-scaffold562-augustus-gene-1.33, augustus_masked-scaffold3990-abinit-gene-0.5, maker-scaffold2488-augustus-gene-0.28, augustus_masked-scaffold624-abinit-gene-1.4, maker-scaffold1446-snap-gene-0.15, maker-scaffold4064-snap-gene-1.28, maker-scaffold12477-snap-gene-0.24, maker-scaffold9846-augustus-gene-0.25, maker-scaffold11196-augustus-gene-0.16, maker-scaffold1260-augustus-gene-1.25, maker-scaffold2415-snap-gene-0.36, maker-scaffold5524-augustus-gene-1.55, maker-scaffold2957-augustus-gene-1.22, snap_masked-scaffold6605-abinit-gene-0.9, maker-scaffold5229-snap-gene-0.8, maker-scaffold3807-augustus-gene-1.41,
maker-scaffold398-snap-gene-0.44, maker-scaffold1155-augustus-gene-0.25, maker-scaffold2636-augustus-gene-0.29, maker-scaffold5995-augustus-gene-2.25, maker-scaffold973-snap-gene-3.45, maker-scaffold324-snap-gene-1.32, maker-scaffold850-augustus-gene-0.30, maker-scaffold7636-snap-gene-0.26, maker-scaffold5907-snap-gene-1.48, maker-scaffold17-snap-gene-1.50, maker-scaffold4452-augustus-gene-0.27, maker-scaffold10747-augustus-gene-0.20, maker-scaffold3705-augustus-gene-1.43, maker-scaffold2871-augustus-gene-2.40, maker-scaffold4686-augustus-gene-0.24, maker-scaffold2-snap-gene-2.43, maker-scaffold17290-augustus-gene-0.7, maker-scaffold5668-snap-gene-1.14, maker-scaffold955-augustus-gene-2.44, maker-scaffold5946-augustus-gene-0.21, maker-scaffold643-augustus-gene-2.38, maker-scaffold700-augustus-gene-0.34, maker-scaffold1904-snap-gene-0.57, maker-scaffold8893-augustus-gene-0.14, maker-scaffold10347-snap-gene-0.23,
snap_masked-scaffold1523-abinit-gene-1.30, maker-scaffold4515-augustus-gene-2.22, maker-scaffold11985-snap-gene-0.17, maker-scaffold4546-snap-gene-0.53, augustus_masked-scaffold3942-abinit-gene-1.10, augustus_masked-scaffold13620-abinit-gene-0.10, maker-scaffold7713-augustus-gene-0.23, maker-scaffold2204-augustus-gene-1.27, maker-scaffold3048-augustus-gene-0.30, augustus_masked-scaffold12876-abinit-gene-0.3, maker-scaffold130-augustus-gene-3.42, maker-scaffold8771-snap-gene-0.19, snap_masked-scaffold8814-abinit-gene-0.10, snap_masked-scaffold981-abinit-gene-0.13, maker-scaffold8183-snap-gene-0.13, augustus_masked-scaffold2966-abinit-gene-0.8, maker-scaffold2865-augustus-gene-0.28, maker-scaffold8428-augustus-gene-0.9, maker-scaffold1953-augustus-gene-0.43, snap_masked-scaffold955-abinit-gene-1.19, maker-scaffold1039-augustus-gene-0.45, maker-scaffold4546-snap-gene-0.43, maker-scaffold3323-snap-gene-1.59, maker-scaffold501-augustus-gene-0.20, maker-scaffold8819-augustus-gene-0.16,
maker-scaffold171-snap-gene-0.28, maker-scaffold5712-snap-gene-1.41, maker-scaffold12087-augustus-gene-0.31, maker-scaffold14093-snap-gene-0.23, maker-scaffold1795-augustus-gene-0.29, maker-scaffold58-augustus-gene-0.35, maker-scaffold6033-snap-gene-1.26, maker-scaffold585-snap-gene-0.36, maker-scaffold2744-snap-gene-0.23, maker-scaffold22239-snap-gene-0.3, augustus_masked-scaffold4207-abinit-gene-0.0, maker-scaffold404-snap-gene-2.49, snap_masked-scaffold8765-abinit-gene-0.16, maker-scaffold5821-snap-gene-0.24, maker-scaffold2348-snap-gene-0.20, maker-scaffold2560-snap-gene-0.7, augustus_masked-scaffold535-abinit-gene-0.2, maker-scaffold5712-snap-gene-1.44, maker-scaffold5524-snap-gene-1.60, maker-scaffold1795-augustus-gene-1.41, augustus_masked-scaffold8945-abinit-gene-0.0, augustus_masked-scaffold2802-abinit-gene-0.0, maker-scaffold2905-snap-gene-1.52, maker-scaffold5020-snap-gene-1.32, maker-scaffold4205-augustus-gene-0.25,
maker-scaffold271-augustus-gene-0.28, augustus_masked-scaffold1981-abinit-gene-0.6, maker-scaffold5814-augustus-gene-0.21, maker-scaffold774-snap-gene-1.34, maker-scaffold7505-augustus-gene-0.34, maker-scaffold2871-augustus-gene-2.41, snap_masked-scaffold5851-abinit-gene-1.26, snap_masked-scaffold5893-abinit-gene-0.10, maker-scaffold34-augustus-gene-0.20, augustus_masked-scaffold3293-abinit-gene-0.15, maker-scaffold3116-snap-gene-1.58, maker-scaffold11388-augustus-gene-0.24, snap_masked-scaffold3122-abinit-gene-0.5, maker-scaffold7608-snap-gene-0.40, maker-scaffold8112-snap-gene-0.31, maker-scaffold6642-augustus-gene-0.36, snap_masked-scaffold4327-abinit-gene-0.24, maker-scaffold3521-augustus-gene-0.14, snap_masked-scaffold2950-abinit-gene-1.21, snap_masked-scaffold8105-abinit-gene-0.11, maker-scaffold4812-snap-gene-0.39, augustus_masked-scaffold3487-abinit-gene-0.10, maker-scaffold4516-augustus-gene-0.12, snap_masked-scaffold1084-abinit-gene-1.25, snap_masked-scaffold5965-abinit-gene-0.10,
maker-scaffold553-snap-gene-3.51, snap_masked-scaffold4998-abinit-gene-0.13, snap_masked-scaffold5884-abinit-gene-0.25, maker-scaffold1334-snap-gene-0.50, snap_masked-scaffold10085-abinit-gene-0.25, maker-scaffold1795-augustus-gene-1.36, maker-scaffold465-augustus-gene-0.27, maker-scaffold4911-augustus-gene-0.27, maker-scaffold5030-snap-gene-0.35, maker-scaffold1265-augustus-gene-0.32, maker-scaffold7346-augustus-gene-0.17, maker-scaffold1795-snap-gene-1.54, maker-scaffold3295-snap-gene-0.9, augustus_masked-scaffold416-abinit-gene-2.12, maker-scaffold610-augustus-gene-3.42, snap_masked-scaffold5973-abinit-gene-0.20, augustus_masked-scaffold10984-abinit-gene-0.0, maker-scaffold8290-augustus-gene-0.23, maker-scaffold10922-augustus-gene-0.9, maker-scaffold1341-augustus-gene-0.26, augustus_masked-scaffold21551-abinit-gene-0.0, maker-scaffold357-snap-gene-0.44, maker-scaffold937-augustus-gene-0.38, maker-scaffold904-augustus-gene-1.43, maker-scaffold83-snap-gene-0.36,
maker-scaffold8398-snap-gene-0.40, maker-scaffold5445-augustus-gene-1.31, maker-scaffold1636-snap-gene-2.40, maker-scaffold5040-snap-gene-0.36, maker-scaffold4687-augustus-gene-1.41, maker-scaffold6031-augustus-gene-0.56, maker-scaffold4627-snap-gene-1.46, maker-scaffold958-augustus-gene-0.37, maker-scaffold1822-snap-gene-0.34, maker-scaffold9325-augustus-gene-0.9, augustus_masked-scaffold1433-abinit-gene-3.3, maker-scaffold3368-augustus-gene-2.17, augustus_masked-scaffold13194-abinit-gene-0.5, maker-scaffold709-augustus-gene-0.30, augustus_masked-scaffold8837-abinit-gene-0.7, maker-scaffold1398-augustus-gene-0.25, maker-scaffold7497-snap-gene-0.31, maker-scaffold4725-snap-gene-0.32, maker-scaffold1456-augustus-gene-2.36, augustus_masked-scaffold3211-abinit-gene-0.7, maker-scaffold10390-snap-gene-0.23, augustus_masked-scaffold3495-abinit-gene-0.1, maker-scaffold13114-augustus-gene-0.9, maker-scaffold592-augustus-gene-1.31, maker-scaffold2840-augustus-gene-0.28,
maker-scaffold4121-snap-gene-0.27
